Trehalose biosynthesis in Streptomyces liangshanensis

Class: Glycan biosynthesis. Proteins placed by automatic annotation (unreviewed entries).

Member: trehalose-phosphatase (EC 3.1.3.12). Genes: otsB (HA039_19340, A0A6G9H1I3)
  alpha,alpha-trehalose 6-phosphate + H2O = alpha,alpha-trehalose + phosphate [RHEA:23420]
Other members. Genes: treZ (HA039_06750, A0A6G9GUV3)
